Organism: Ananas comosus
Source: MapMan bin assignment (PLAZA 5.0)

Genes assigned to this bin (1):
- Aco015318

MapMan bin: RNA biosynthesis > RNA polymerase II-dependent transcription > transcription initiation > TFIIf basal transcription factor heterodimer > subunit alpha
Identifier: 15.3.3.4.1
Parent bin: RNA biosynthesis > RNA polymerase II-dependent transcription > transcription initiation > TFIIf basal transcription factor heterodimer
